Pathway: Methane metabolism - Bernardetia aquimarina
KEGG pathway ber00680
Organism: Bernardetia aquimarina (Prokaryotes > Bacteria > Bacteroidota > Bernardetia)
Derived from the reference map by orthology, which does not show that the pathway is active here.
Only part of this genome's gene assignments is listed here.
Class: Metabolism > Energy metabolism

Methane is metabolized principally by methanotrophs and methanogens in the global carbon cycle. Methanotrophs consume methane as the only source of carbon, while methanogens produce methane as a metabolic byproduct. Methylotrophs, which are microorganisms that can obtain energy for growth by oxidizing one-carbon compounds, such as methanol and methane, are situated between methanotrophs and methanogens. Methanogens can obtain energy for growth by converting a limited number of substrates to methane under anaerobic conditions. Three types of methanogenic pathways are known: CO2 to methane, methanol to methane, and acetate to methane. Methanogens use 2-mercaptoethanesulfonate (CoM; coenzyme M) as the terminal methyl carrier in methanogenesis and have four enzymes for CoM biosynthesis. Coenzyme B-Coenzyme M heterodisulfide reductase (Hdr), requiring for the final reaction steps of methanogenic pathway, is divided into two types: cytoplasmic HdrABC in most methanogens and membrane-bound HdrED in Methanosarcina species. In methanotrophs and methyltrophs methane is oxidized to form formaldehyde, which is at the diverging point for further oxidation to CO2 for energy source and assimilation for biosynthesis. There are three pathways that convert formaldehyde to C2 or C3 compounds: serine pathway, ribulose monophosphate pathway, and xylulose monophosphate pathway. The first two pathways are found in prokaryotes and the third is found in yeast. As a special case of methylotrophs, various amines can be used as carbon sources in trimethylamine metabolism.

## Reactions
* Acetate <=> Acetyl-CoA. ATP + Acetate + CoA <=> AMP + Diphosphate + Acetyl-CoA (R00235, EC 6.2.1.1). Catalysed by acetyl-CoA synthetase: acs (ACE193_01970).
* D-Fructose 6-phosphate => D-Fructose 1,6-bisphosphate. ATP + D-Fructose 6-phosphate <=> ADP + D-Fructose 1,6-bisphosphate (R00756, EC 2.7.1.11). Catalysed by 6-phosphofructokinase 1: pfkA (ACE193_17370).
